Organism: Loxodonta africana. Proteins placed by automatic annotation (unreviewed entries).

Member: carnitine O-palmitoyltransferase (EC 2.3.1.21). Genes: ENSLAFG00000014537.2 (G3TDF7), ENSLAFG00000018211.3 (G3TKB8)
  (R)-carnitine + hexadecanoyl-CoA = O-hexadecanoyl-(R)-carnitine + CoA [RHEA:12661]
Member: carnitine O-palmitoyltransferase (EC 2.3.1.21); carnitine O-octanoyltransferase (EC 2.3.1.137). Genes: ENSLAFG00000013661.2 (G3TBQ6)
  (R)-carnitine + hexadecanoyl-CoA = O-hexadecanoyl-(R)-carnitine + CoA [RHEA:12661]
  octanoyl-CoA + (R)-carnitine = O-octanoyl-(R)-carnitine + CoA [RHEA:17177]
  4,8-dimethylnonanoyl-CoA + (R)-carnitine = O-4,8-dimethylnonanoyl-(R)-carnitine + CoA [RHEA:44860]
  dodecanoyl-CoA + (R)-carnitine = O-dodecanoyl-R-carnitine + CoA [RHEA:40279]
  decanoyl-CoA + (R)-carnitine = O-decanoyl-(R)-carnitine + CoA [RHEA:44828]
  (R)-carnitine + octadecanoyl-CoA = O-octadecanoyl-(R)-carnitine + CoA [RHEA:44840]
  eicosanoyl-CoA + (R)-carnitine = O-eicosanoyl-(R)-carnitine + CoA [RHEA:44844]
  (5Z)-tetradecenoyl-CoA + (R)-carnitine = O-(5Z)-tetradecenoyl-(R)-carnitine + CoA [RHEA:44852]
  (R)-carnitine + (9Z)-octadecenoyl-CoA = O-(9Z)-octadecenoyl-(R)-carnitine + CoA [RHEA:44856]
  tetradecanoyl-CoA + (R)-carnitine = O-tetradecanoyl-(R)-carnitine + CoA [RHEA:44832]
  (9Z)-tetradecenoyl-CoA + (R)-carnitine = O-(9Z)-tetradecenoyl-(R)-carnitine + CoA [RHEA:44848]
Member: enoyl-CoA hydratase (EC 4.2.1.17); long-chain-3-hydroxyacyl-CoA dehydrogenase (EC 1.1.1.211). Genes: HADHA (G3SR23)
  a (3S)-3-hydroxyacyl-CoA = a (2E)-enoyl-CoA + H2O [RHEA:16105]
  a 4-saturated-(3S)-3-hydroxyacyl-CoA = a (3E)-enoyl-CoA + H2O [RHEA:20724]
  (3S)-hydroxyhexadecanoyl-CoA + NAD(+) = 3-oxohexadecanoyl-CoA + NADH + H(+) [RHEA:31159]
  (3S)-hydroxydecanoyl-CoA + NAD(+) = 3-oxodecanoyl-CoA + NADH + H(+) [RHEA:31187]
  (3S)-hydroxyoctanoyl-CoA + NAD(+) = 3-oxooctanoyl-CoA + NADH + H(+) [RHEA:31195]
  (3S)-hydroxyhexadecanoyl-CoA = (2E)-hexadecenoyl-CoA + H2O [RHEA:31163]
  (3S)-3-hydroxydodecanoyl-CoA + NAD(+) = 3-oxododecanoyl-CoA + NADH + H(+) [RHEA:31179]
  (3S)-hydroxytetradecanoyl-CoA + NAD(+) = 3-oxotetradecanoyl-CoA + NADH + H(+) [RHEA:31167]
  (3S)-hydroxyoctanoyl-CoA = (2E)-octenoyl-CoA + H2O [RHEA:31199]
  (3S)-3-hydroxydodecanoyl-CoA = (2E)-dodecenoyl-CoA + H2O [RHEA:31075]
  1'-[1,2-di-(9Z,12Z-octadecadienoyl)-sn-glycero-3-phospho]-3'-[1-(9Z,12Z-octadecadienoyl)-sn-glycero-3-phospho]-glycerol + (9Z,12Z)-octadecadienoyl-CoA = 1',3'-bis-[1,2-di-(9Z,12Z-octadecadienoyl)-sn-glycero-3-phospho]-glycerol + CoA [RHEA:43672]
  1'-[1,2-di-(9Z,12Z-octadecadienoyl)-sn-glycero-3-phospho]-3'-[1-(9Z,12Z-octadecadienoyl)-sn-glycero-3-phospho]-glycerol + (9Z)-octadecenoyl-CoA = 1'-[1,2-di-(9Z,12Z-octadecadienoyl)-sn-glycero-3-phospho]-3'-[1-(9Z,12Z-octadecadienoyl)-2-(9Z-octadecenoyl)-sn-glycero-3-phospho]-glycerol + CoA [RHEA:43676]
  1'-[1,2-di-(9Z,12Z-octadecadienoyl)-sn-glycero-3-phospho]-3'-[1-(9Z,12Z-octadecadienoyl)-sn-glycero-3-phospho]-glycerol + hexadecanoyl-CoA = 1'-[1,2-di-(9Z,12Z-octadecadienoyl)-sn-glycero-3-phospho]-3'-[1-(9Z,12Z-octadecadienoyl)-2-hexadecanoyl-sn-glycero-3-phospho]-glycerol + CoA [RHEA:43680]
  a long-chain (3S)-3-hydroxy fatty acyl-CoA + NAD(+) = a long-chain 3-oxo-fatty acyl-CoA + NADH + H(+) [RHEA:52656]
Member: carnitine O-octanoyltransferase (EC 2.3.1.137). Genes: ENSLAFG00000016060.3 (G3TG96)
  octanoyl-CoA + (R)-carnitine = O-octanoyl-(R)-carnitine + CoA [RHEA:17177]
  4,8-dimethylnonanoyl-CoA + (R)-carnitine = O-4,8-dimethylnonanoyl-(R)-carnitine + CoA [RHEA:44860]
Member: 3-hydroxyacyl-CoA dehydrogenase (EC 1.1.1.35); enoyl-CoA hydratase (EC 4.2.1.17); Delta(3)-Delta(2)-enoyl-CoA isomerase (EC 5.3.3.8). Genes: EHHADH (G3T427)
  a (3S)-3-hydroxyacyl-CoA + NAD(+) = a 3-oxoacyl-CoA + NADH + H(+) [RHEA:22432]
  a 4-saturated-(3S)-3-hydroxyacyl-CoA = a (3E)-enoyl-CoA + H2O [RHEA:20724]
  a (3E)-enoyl-CoA = a 4-saturated (2E)-enoyl-CoA [RHEA:45228]
  a (3Z)-enoyl-CoA = a 4-saturated (2E)-enoyl-CoA [RHEA:45900]
  (3S)-hydroxyhexadecanoyl-CoA + NAD(+) = 3-oxohexadecanoyl-CoA + NADH + H(+) [RHEA:31159]
  (3S)-hydroxyhexanoyl-CoA = (2E)-hexenoyl-CoA + H2O [RHEA:30547]
  (3S)-hydroxydecanoyl-CoA = (2E)-decenoyl-CoA + H2O [RHEA:31191]
  (3S)-hydroxydecanoyl-CoA + NAD(+) = 3-oxodecanoyl-CoA + NADH + H(+) [RHEA:31187]
  (3E)-decenoyl-CoA = (2E)-decenoyl-CoA [RHEA:45752]
  (3E)-hexenoyl-CoA = (2E)-hexenoyl-CoA [RHEA:45736]
  (3S)-hydroxyhexadecanoyl-CoA = (2E)-hexadecenoyl-CoA + H2O [RHEA:31163]
  (3Z)-hexenoyl-CoA = (2E)-hexenoyl-CoA [RHEA:45748]
  (3E,5Z)-octadienoyl-CoA = (2E,5Z)-octadienoyl-CoA [RHEA:49932]
  (3E,5Z)-tetradecadienoyl-CoA = (2E,5Z)-tetradecadienoyl-CoA [RHEA:47464]
  (2E)-hexadecenedioyl-CoA + H2O = (3S)-hydroxyhexadecanedioyl-CoA [RHEA:40259]
  (3S)-hydroxyhexadecanedioyl-CoA + NAD(+) = 3-oxohexadecanedioyl-CoA + NADH + H(+) [RHEA:40267]
  (2S,3S)-3-hydroxy-2-methylbutanoyl-CoA = (2E)-2-methylbut-2-enoyl-CoA + H2O [RHEA:31119]
Member. Genes: LOC100655872 (G3TTT9), ENSLAFG00000029243.1 (G3U0Q5)
  (3E,5Z,8Z,11Z,14Z)-eicosapentaenoyl-CoA = (2E,4E,8Z,11Z,14Z)-eicosapentaenoyl-CoA [RHEA:45224]
  (3E,5Z)-octadienoyl-CoA = (2E,4E)-octadienoyl-CoA [RHEA:45244]
Other members. Genes: ENSLAFG00000018569.3 (G3TL25)

Pathway: fatty acid beta-oxidation (lipid metabolism) in Loxodonta africana.
